L-valine degradation in Pseudoalteromonas translucida TAC125

Class: Amino-acid degradation. Proteins placed by automatic annotation (unreviewed entries).

Member: 3-hydroxyisobutyrate dehydrogenase (EC 1.1.1.31). Genes: PSHAa1459 (Q3IGC7)
  3-hydroxy-2-methylpropanoate + NAD(+) = 2-methyl-3-oxopropanoate + NADH + H(+) [RHEA:17681]
